A KEGG organism pathway
Organism: Helobdella robusta (Eukaryotes > Animals > other Protostomes > Annelids)
Derived from the reference map by orthology, which does not show that the pathway is active here.

Interactions and regulation (reference wiring, genes placed by orthology):
  HELRODRAFT_154960 [BMP2] activates HELRODRAFT_114367 [BMPR1B]/HELRODRAFT_107560 [ACVR1].
  HELRODRAFT_114367 [BMPR1B]/HELRODRAFT_107560 [ACVR1] activates HELRODRAFT_186716 [SMAD1] by phosphorylation.
  HELRODRAFT_114367 [BMPR1B]/HELRODRAFT_107560 [ACVR1] binds HELRODRAFT_107474 [BMPR2] and HELRODRAFT_191617 [NEO1].
  HELRODRAFT_140151 [RGMA] binds HELRODRAFT_114367 [BMPR1B]/HELRODRAFT_107560 [ACVR1].
  HELRODRAFT_186716 [SMAD1] activates HELRODRAFT_76435 [SMAD4]/HELRODRAFT_88197 [SMAD4].
  HELRODRAFT_154960 [BMP2] activates HELRODRAFT_107474 [BMPR2].
  HELRODRAFT_185661 [ERK] inhibits HELRODRAFT_186716 [SMAD1] and HELRODRAFT_185435 [SMAD3].
  HELRODRAFT_185435 [SMAD3] activates HELRODRAFT_76435 [SMAD4]/HELRODRAFT_88197 [SMAD4].
  HELRODRAFT_168792 [TMEM53] inhibits HELRODRAFT_186716 [SMAD1].
  HELRODRAFT_114647 [LEMD3]/HELRODRAFT_124908 [LEMD3] inhibits HELRODRAFT_186716 [SMAD1] and HELRODRAFT_185435 [SMAD3].
  HELRODRAFT_75631 [TGFBR1] activates HELRODRAFT_185435 [SMAD3] by phosphorylation.
  HELRODRAFT_112481 [SMURF]/HELRODRAFT_115219 [SMURF] inhibits HELRODRAFT_75631 [TGFBR1].
  HELRODRAFT_190754 [MADHIP] dissociates from HELRODRAFT_185435 [SMAD3].
  The complex of HELRODRAFT_76435 [SMAD4]/HELRODRAFT_88197 [SMAD4] + HELRODRAFT_185435 [SMAD3] activates HELRODRAFT_191241 [E2F4_5].
  The complex of HELRODRAFT_67291 [SKP1] + HELRODRAFT_86393 [RBX1] inhibits HELRODRAFT_185435 [SMAD3].
  HELRODRAFT_123931 [SKI] binds the complex of HELRODRAFT_194553 [HDAC1_2] + HELRODRAFT_116136 [SIN3A]/HELRODRAFT_176731 [SIN3A].
  The complex of HELRODRAFT_123931 [SKI] + HELRODRAFT_194553 [HDAC1_2] + HELRODRAFT_116136 [SIN3A]/HELRODRAFT_176731 [SIN3A] inhibits HELRODRAFT_76435 [SMAD4]/HELRODRAFT_88197 [SMAD4].
  HELRODRAFT_107560 [ACVR1]/HELRODRAFT_192976 [ACVR1B] activates HELRODRAFT_185435 [SMAD3] by phosphorylation.
  HELRODRAFT_191252 [PPP2R1]/HELRODRAFT_64110 [PPP2R1]/HELRODRAFT_98479 [PPP2C] activates HELRODRAFT_193541 [RPS6KB] by dephosphorylation.
  HELRODRAFT_192976 [ACVR1B] activates HELRODRAFT_185435 [SMAD3] by phosphorylation.

Genes:
  HELRODRAFT_188890: hypothetical protein [K04661]
  HELRODRAFT_154960: hypothetical protein [K21283]
  HELRODRAFT_114367: hypothetical protein [K13578; EC 2.7.11.30]
  HELRODRAFT_107560: hypothetical protein [K04675; EC 2.7.11.30]
  HELRODRAFT_107474: hypothetical protein [K04671; EC 2.7.11.30]
  HELRODRAFT_191617: hypothetical protein [K06766]
  HELRODRAFT_140151: hypothetical protein [K23096]
  HELRODRAFT_75631: hypothetical protein [K04674; EC 2.7.11.30]
  HELRODRAFT_192976: hypothetical protein [K13567; EC 2.7.11.30]
  HELRODRAFT_89946: hypothetical protein [K13596; EC 2.7.11.30]
  HELRODRAFT_186716: hypothetical protein [K04676]
  HELRODRAFT_185435: hypothetical protein [K23605]
  HELRODRAFT_76435: hypothetical protein [K04501]
  HELRODRAFT_88197: hypothetical protein [K04501]
  HELRODRAFT_112481: hypothetical protein [K04678; EC 2.3.2.26]
  HELRODRAFT_115219: hypothetical protein [K04678; EC 2.3.2.26]
  HELRODRAFT_190754: hypothetical protein [K04679]
  HELRODRAFT_86393: hypothetical protein [K03868; EC 2.3.2.32]
  HELRODRAFT_67291: hypothetical protein [K03094]
  HELRODRAFT_185661: hypothetical protein [K04371; EC 2.7.11.24]
  HELRODRAFT_168792: hypothetical protein [K28359]
  HELRODRAFT_114647: hypothetical protein [K19410]
  HELRODRAFT_124908: hypothetical protein [K19410]
  HELRODRAFT_111587: hypothetical protein [K04513]
  HELRODRAFT_157785: hypothetical protein [K04513]
  HELRODRAFT_67950: hypothetical protein [K04513]
  HELRODRAFT_191252: hypothetical protein [K03456]
  HELRODRAFT_64110: hypothetical protein [K03456]
  HELRODRAFT_98479: hypothetical protein [K04382; EC 3.1.3.16]
  HELRODRAFT_193541: hypothetical protein [K04688; EC 2.7.11.1]
  HELRODRAFT_191241: hypothetical protein [K04682]
  HELRODRAFT_168416: hypothetical protein [K04498; EC 2.3.1.48]
  HELRODRAFT_192840: hypothetical protein [K04498; EC 2.3.1.48]
  HELRODRAFT_95876: hypothetical protein [K04498; EC 2.3.1.48]
  HELRODRAFT_123931: hypothetical protein [K26503]
  HELRODRAFT_116136: hypothetical protein [K11644]
  HELRODRAFT_176731: hypothetical protein [K11644]
  HELRODRAFT_194553: hypothetical protein [K06067; EC 3.5.1.98]

Compounds on the reference map, across all species:
Fe3+

Name of this pathway: TGF-beta signaling pathway - Helobdella robusta
KEGG pathway hro04350
Class: Environmental Information Processing > Signal transduction

The transforming growth factor-beta (TGF-beta) family members, which include TGF-betas, activins and bone morphogenetic proteins (BMPs), are structurally related secreted cytokines found in species ranging from worms and insects to mammals. A wide spectrum of cellular functions such as proliferation, apoptosis, differentiation and migration are regulated by TGF-beta family members. TGF-beta family member binds to the Type II receptor and recruits Type I, whereby Type II receptor phosphorylates and activates Type I. The Type I receptor, in turn, phosphorylates receptor-activated Smads ( R-Smads: Smad1, Smad2, Smad3, Smad5, and Smad8). Once phosphorylated, R-Smads associate with the co-mediator Smad, Smad4, and the heteromeric complex then translocates into the nucleus. In the nucleus, Smad complexes activate specific genes through cooperative interactions with other DNA-binding and coactivator (or co-repressor) proteins.

Related pathways:
  Ubiquitin mediated proteolysis
